RNA processing > RNA 3'-end polyadenylation > Cleavage and Polyadenylation Specificity Factor (CPSF) complex > CPSF100/Ydh1 component
Chondrus crispus, MapMan bin assignment (Mercator4 X4, Ensembl Plants 39)

Identifier: 16.2.3.2
Parent bin: RNA processing > RNA 3'-end polyadenylation > Cleavage and Polyadenylation Specificity Factor (CPSF) complex

Genes assigned to this bin (1):
- CHC_T00010199001 (Cleavage and polyadenylation specificity factor, 100kDa )
